Polyamine metabolism > spermidine biosynthesis > spermine synthase
Solanum tuberosum, MapMan bin assignment (PLAZA 5.0)

Identifier: 8.2.3
Parent bin: Polyamine metabolism > spermidine biosynthesis

Genes assigned to this bin (1):
- LOC102582757 (spermine synthase)
